A KEGG organism pathway
Organism: Brachybacterium halotolerans subsp. kimchii (Prokaryotes > Bacteria > Actinomycetota > Brachybacterium)
The steps and any description are KEGG's general ones. This genome's genes are matched to them by orthology.

Reaction sequence 1
Step 1: 3-Phospho-D-glycerate => 3-Phosphonooxypyruvate. 3-Phospho-D-glycerate + NAD+ <=> 3-Phosphonooxypyruvate + NADH + H+ (R01513, EC 1.1.1.95). Catalysed by D-3-phosphoglycerate dehydrogenase / 2-oxoglutarate reductase: serA (Bra3105_00995), Bra3105_11330, Bra3105_14535.
Step 2: 3-Phosphonooxypyruvate => O-Phospho-L-serine. O-Phospho-L-serine + 2-Oxoglutarate <=> 3-Phosphonooxypyruvate + L-Glutamate (R04173, EC 2.6.1.52). Catalysed by phosphoserine aminotransferase: serC (Bra3105_03635).
Step 3: O-Phospho-L-serine => L-Serine. O-Phospho-L-serine + H2O <=> L-Serine + Orthophosphate (R00582, EC 3.1.3.3). Catalysed by phosphoserine phosphatase: serB (Bra3105_02365).

Reaction sequence 2 (genes listed for only part of it)
Step 1: D-Ribulose 5-phosphate + Formaldehyde <=> D-arabino-Hex-3-ulose 6-phosphate (R05338, EC 4.1.2.43). Catalysed by 3-hexulose-6-phosphate synthase: Bra3105_16385.
Step 2: D-arabino-Hex-3-ulose 6-phosphate <=> D-Fructose 6-phosphate (R05339, EC 5.3.1.27). Catalysed by 6-phospho-3-hexuloisomerase: hxlB (Bra3105_16390).
Step 3: D-Fructose 6-phosphate => D-Fructose 1,6-bisphosphate. Reaction R00756. No gene is listed for this step.
Step 4: D-Fructose 1,6-bisphosphate <=> D-Glyceraldehyde 3-phosphate. D-Fructose 1,6-bisphosphate <=> Glycerone phosphate + D-Glyceraldehyde 3-phosphate (R01068, EC 4.1.2.13). Catalysed by fructose-bisphosphate aldolase, class II: fbaA (Bra3105_07295), Bra3105_13770.

Further reactions
- Glycine => L-Serine. 5,10-Methylenetetrahydrofolate + Glycine + H2O <=> Tetrahydrofolate + L-Serine (R00945, EC 2.1.2.1). Catalysed by glycine hydroxymethyltransferase: Bra3105_17075.
- 2-Phospho-D-glycerate <=> Phosphoenolpyruvate. 2-Phospho-D-glycerate <=> Phosphoenolpyruvate + H2O (R00658, EC 4.2.1.11). Catalysed by enolase 1/2/3: eno (Bra3105_03675).
- Phosphoenolpyruvate => Oxaloacetate. Orthophosphate + Oxaloacetate <=> H2O + Phosphoenolpyruvate + CO2 (R00345, EC 4.1.1.31). Catalysed by phosphoenolpyruvate carboxylase: ppc (Bra3105_14595).
- Acetate <=> Acetyl phosphate. ATP + Acetate <=> ADP + Acetyl phosphate (R00315, EC 2.7.2.1). Catalysed by acetate kinase: Bra3105_15375.
- Acetyl phosphate <=> Acetyl-CoA. Acetyl-CoA + Orthophosphate <=> CoA + Acetyl phosphate (R00230, EC 2.3.1.8). Catalysed by phosphate acetyltransferase: pta (Bra3105_15380).
- Acetate <=> Acetyl-CoA. ATP + Acetate + CoA <=> AMP + Diphosphate + Acetyl-CoA (R00235, EC 6.2.1.1). Catalysed by acetyl-CoA synthetase: acs (Bra3105_04090), acs (Bra3105_14770).
- Coenzyme F420-0 => Coenzyme F420-1. Coenzyme F420-0 + GTP + L-Glutamate <=> Coenzyme F420-1 + GDP + Orthophosphate (R09399, EC 6.3.2.31). Catalysed by dehydro coenzyme F420 reductase / coenzyme F420-0:L-glutamate ligase / coenzyme F420-1:gamma-L-glutamate ligase: cofE (Bra3105_17435).
- Coenzyme F420-1 => Coenzyme F420. Coenzyme F420-1 + GTP + L-Glutamate <=> Coenzyme F420 + GDP + Orthophosphate (R09400, EC 6.3.2.34). Catalysed by dehydro coenzyme F420 reductase / coenzyme F420-0:L-glutamate ligase / coenzyme F420-1:gamma-L-glutamate ligase: cofE.
- L-Serine => 5,10-Methylenetetrahydromethanopterin. L-Serine + 5,6,7,8-Tetrahydromethanopterin <=> 5,10-Methylenetetrahydromethanopterin + Glycine + H2O (R09099, EC 2.1.2.1). Catalysed by glycine hydroxymethyltransferase: Bra3105_17075.
- 2-Phospho-D-glycerate <=> 3-Phospho-D-glycerate (R01518, EC 5.4.2.11). Catalysed by 2,3-bisphosphoglycerate-dependent phosphoglycerate mutase: Bra3105_15430.
- Dehydro coenzyme F420-0 => Coenzyme F420-0. Coenzyme F420-0 + FMN <=> Dehydro coenzyme F420-0 + Reduced FMN (R12720, EC 1.3.8.17). Catalysed by dehydro coenzyme F420 reductase / coenzyme F420-0:L-glutamate ligase / coenzyme F420-1:gamma-L-glutamate ligase: cofE.
- Formate => CO2. Formate + NAD+ <=> H+ + CO2 + NADH (R00519, EC 1.17.1.9). Catalysed by formate dehydrogenase major subunit: Bra3105_05570; formate dehydrogenase iron-sulfur subunit: Bra3105_05565.
- Pyruvate => Phosphoenolpyruvate. ATP + Pyruvate + H2O <=> AMP + Phosphoenolpyruvate + Orthophosphate (R00199, EC 2.7.9.2). Catalysed by pyruvate, water dikinase: ppsA (Bra3105_14845).
- Formaldehyde => Formate. Formaldehyde + NAD+ + H2O <=> Formate + NADH + H+ (R00604, EC 1.2.1.46). Catalysed by glutathione-independent formaldehyde dehydrogenase: Bra3105_16380, fdhA (Bra3105_11500).

Name of this pathway: Methane metabolism - Brachybacterium halotolerans subsp. kimchii
KEGG pathway bhh00680
Class: Metabolism > Energy metabolism

Methane is metabolized principally by methanotrophs and methanogens in the global carbon cycle. Methanotrophs consume methane as the only source of carbon, while methanogens produce methane as a metabolic byproduct. Methylotrophs, which are microorganisms that can obtain energy for growth by oxidizing one-carbon compounds, such as methanol and methane, are situated between methanotrophs and methanogens. Methanogens can obtain energy for growth by converting a limited number of substrates to methane under anaerobic conditions. Three types of methanogenic pathways are known: CO2 to methane, methanol to methane, and acetate to methane. Methanogens use 2-mercaptoethanesulfonate (CoM; coenzyme M) as the terminal methyl carrier in methanogenesis and have four enzymes for CoM biosynthesis. Coenzyme B-Coenzyme M heterodisulfide reductase (Hdr), requiring for the final reaction steps of methanogenic pathway, is divided into two types: cytoplasmic HdrABC in most methanogens and membrane-bound HdrED in Methanosarcina species. In methanotrophs and methyltrophs methane is oxidized to form formaldehyde, which is at the diverging point for further oxidation to CO2 for energy source and assimilation for biosynthesis. There are three pathways that convert formaldehyde to C2 or C3 compounds: serine pathway, ribulose monophosphate pathway, and xylulose monophosphate pathway. The first two pathways are found in prokaryotes and the third is found in yeast. As a special case of methylotrophs, various amines can be used as carbon sources in trimethylamine metabolism.

Modules complete in this genome
- Serine biosynthesis, glycerate-3P => serine (M00020)
